L-cysteine biosynthesis in Flavobacterium akiainvivens

Class: Amino-acid biosynthesis. Proteins placed by automatic annotation (unreviewed entries).

Other members. Genes: AM493_00830 (A0A0M8MLB8)
